Fatty acid beta-oxidation in Spermophilus dauricus

Class: Lipid metabolism. Proteins placed by automatic annotation (unreviewed entries).

Member: carnitine O-palmitoyltransferase (EC 2.3.1.21). Genes: ENSSDAG00000008965.1 (A0A8C9PNG8)
  (R)-carnitine + hexadecanoyl-CoA = O-hexadecanoyl-(R)-carnitine + CoA [RHEA:12661]
  succinyl-CoA + L-lysyl-[protein] = N(6)-succinyl-L-lysyl-[protein] + CoA + H(+) [RHEA:16261]
Member: carnitine O-palmitoyltransferase (EC 2.3.1.21); carnitine O-octanoyltransferase (EC 2.3.1.137). Genes: ENSSDAG00000003803.1 (A0A8C9P5X1)
  (R)-carnitine + hexadecanoyl-CoA = O-hexadecanoyl-(R)-carnitine + CoA [RHEA:12661]
  octanoyl-CoA + (R)-carnitine = O-octanoyl-(R)-carnitine + CoA [RHEA:17177]
  4,8-dimethylnonanoyl-CoA + (R)-carnitine = O-4,8-dimethylnonanoyl-(R)-carnitine + CoA [RHEA:44860]
  eicosanoyl-CoA + (R)-carnitine = O-eicosanoyl-(R)-carnitine + CoA [RHEA:44844]
  tetradecanoyl-CoA + (R)-carnitine = O-tetradecanoyl-(R)-carnitine + CoA [RHEA:44832]
  (R)-carnitine + (9Z)-octadecenoyl-CoA = O-(9Z)-octadecenoyl-(R)-carnitine + CoA [RHEA:44856]
  (9Z)-tetradecenoyl-CoA + (R)-carnitine = O-(9Z)-tetradecenoyl-(R)-carnitine + CoA [RHEA:44848]
  decanoyl-CoA + (R)-carnitine = O-decanoyl-(R)-carnitine + CoA [RHEA:44828]
  (R)-carnitine + octadecanoyl-CoA = O-octadecanoyl-(R)-carnitine + CoA [RHEA:44840]
  (5Z)-tetradecenoyl-CoA + (R)-carnitine = O-(5Z)-tetradecenoyl-(R)-carnitine + CoA [RHEA:44852]
  dodecanoyl-CoA + (R)-carnitine = O-dodecanoyl-R-carnitine + CoA [RHEA:40279]
Member: enoyl-CoA hydratase (EC 4.2.1.17); long-chain-3-hydroxyacyl-CoA dehydrogenase (EC 1.1.1.211). Genes: ENSSDAG00000023727.1 (A0A8C9QRT6)
  a (3S)-3-hydroxyacyl-CoA = a (2E)-enoyl-CoA + H2O [RHEA:16105]
  a 4-saturated-(3S)-3-hydroxyacyl-CoA = a (3E)-enoyl-CoA + H2O [RHEA:20724]
  (3S)-hydroxyhexadecanoyl-CoA + NAD(+) = 3-oxohexadecanoyl-CoA + NADH + H(+) [RHEA:31159]
  (3S)-hydroxydecanoyl-CoA + NAD(+) = 3-oxodecanoyl-CoA + NADH + H(+) [RHEA:31187]
  (3S)-hydroxyhexadecanoyl-CoA = (2E)-hexadecenoyl-CoA + H2O [RHEA:31163]
  (3S)-hydroxyoctanoyl-CoA + NAD(+) = 3-oxooctanoyl-CoA + NADH + H(+) [RHEA:31195]
  (3S)-3-hydroxydodecanoyl-CoA = (2E)-dodecenoyl-CoA + H2O [RHEA:31075]
  (3S)-hydroxyoctanoyl-CoA = (2E)-octenoyl-CoA + H2O [RHEA:31199]
  (3S)-hydroxytetradecanoyl-CoA + NAD(+) = 3-oxotetradecanoyl-CoA + NADH + H(+) [RHEA:31167]
  (3S)-3-hydroxydodecanoyl-CoA + NAD(+) = 3-oxododecanoyl-CoA + NADH + H(+) [RHEA:31179]
  1'-[1,2-di-(9Z,12Z-octadecadienoyl)-sn-glycero-3-phospho]-3'-[1-(9Z,12Z-octadecadienoyl)-sn-glycero-3-phospho]-glycerol + hexadecanoyl-CoA = 1'-[1,2-di-(9Z,12Z-octadecadienoyl)-sn-glycero-3-phospho]-3'-[1-(9Z,12Z-octadecadienoyl)-2-hexadecanoyl-sn-glycero-3-phospho]-glycerol + CoA [RHEA:43680]
  1'-[1,2-di-(9Z,12Z-octadecadienoyl)-sn-glycero-3-phospho]-3'-[1-(9Z,12Z-octadecadienoyl)-sn-glycero-3-phospho]-glycerol + (9Z,12Z)-octadecadienoyl-CoA = 1',3'-bis-[1,2-di-(9Z,12Z-octadecadienoyl)-sn-glycero-3-phospho]-glycerol + CoA [RHEA:43672]
  1'-[1,2-di-(9Z,12Z-octadecadienoyl)-sn-glycero-3-phospho]-3'-[1-(9Z,12Z-octadecadienoyl)-sn-glycero-3-phospho]-glycerol + (9Z)-octadecenoyl-CoA = 1'-[1,2-di-(9Z,12Z-octadecadienoyl)-sn-glycero-3-phospho]-3'-[1-(9Z,12Z-octadecadienoyl)-2-(9Z-octadecenoyl)-sn-glycero-3-phospho]-glycerol + CoA [RHEA:43676]
  a long-chain (3S)-3-hydroxy fatty acyl-CoA + NAD(+) = a long-chain 3-oxo-fatty acyl-CoA + NADH + H(+) [RHEA:52656]
Member: carnitine O-octanoyltransferase (EC 2.3.1.137). Genes: ENSSDAG00000024181.1 (A0A8C9QS47)
  octanoyl-CoA + (R)-carnitine = O-octanoyl-(R)-carnitine + CoA [RHEA:17177]
  4,8-dimethylnonanoyl-CoA + (R)-carnitine = O-4,8-dimethylnonanoyl-(R)-carnitine + CoA [RHEA:44860]
Member: 3-hydroxyacyl-CoA dehydrogenase (EC 1.1.1.35); enoyl-CoA hydratase (EC 4.2.1.17); Delta(3)-Delta(2)-enoyl-CoA isomerase (EC 5.3.3.8). Genes: ENSSDAG00000018718.1 (A0A8C9Q6S2)
  a (3S)-3-hydroxyacyl-CoA + NAD(+) = a 3-oxoacyl-CoA + NADH + H(+) [RHEA:22432]
  a 4-saturated-(3S)-3-hydroxyacyl-CoA = a (3E)-enoyl-CoA + H2O [RHEA:20724]
  a (3E)-enoyl-CoA = a 4-saturated (2E)-enoyl-CoA [RHEA:45228]
  a (3Z)-enoyl-CoA = a 4-saturated (2E)-enoyl-CoA [RHEA:45900]
  (3S)-hydroxyhexadecanoyl-CoA + NAD(+) = 3-oxohexadecanoyl-CoA + NADH + H(+) [RHEA:31159]
  (3S)-hydroxyhexanoyl-CoA = (2E)-hexenoyl-CoA + H2O [RHEA:30547]
  (3S)-hydroxydecanoyl-CoA = (2E)-decenoyl-CoA + H2O [RHEA:31191]
  (3S)-hydroxydecanoyl-CoA + NAD(+) = 3-oxodecanoyl-CoA + NADH + H(+) [RHEA:31187]
  (3E)-decenoyl-CoA = (2E)-decenoyl-CoA [RHEA:45752]
  (3E)-hexenoyl-CoA = (2E)-hexenoyl-CoA [RHEA:45736]
  (3S)-hydroxyhexadecanoyl-CoA = (2E)-hexadecenoyl-CoA + H2O [RHEA:31163]
  (3Z)-hexenoyl-CoA = (2E)-hexenoyl-CoA [RHEA:45748]
  (3E,5Z)-octadienoyl-CoA = (2E,5Z)-octadienoyl-CoA [RHEA:49932]
  (3E,5Z)-tetradecadienoyl-CoA = (2E,5Z)-tetradecadienoyl-CoA [RHEA:47464]
  (3S)-hydroxyhexadecanedioyl-CoA + NAD(+) = 3-oxohexadecanedioyl-CoA + NADH + H(+) [RHEA:40267]
  (2S,3S)-3-hydroxy-2-methylbutanoyl-CoA = (2E)-2-methylbut-2-enoyl-CoA + H2O [RHEA:31119]
  (2E)-hexadecenedioyl-CoA + H2O = (3S)-hydroxyhexadecanedioyl-CoA [RHEA:40259]
Member: enoyl-CoA hydratase 2 (EC 4.2.1.119); (3R)-hydroxyacyl-CoA dehydrogenase (EC 1.1.1.n12); 3alpha,7alpha,12alpha-trihydroxy-5beta-cholest-24-enoyl-CoA hydratase (EC 4.2.1.107). Genes: ENSSDAG00000007031.1 (A0A8C9PI42)
  a (3R)-3-hydroxyacyl-CoA = a (2E)-enoyl-CoA + H2O [RHEA:26526]
  a (3R)-3-hydroxyacyl-CoA + NAD(+) = a 3-oxoacyl-CoA + NADH + H(+) [RHEA:32711]
  (2E)-octenoyl-CoA + H2O = (3R)-hydroxyoctanoyl-CoA [RHEA:40187]
  (3R)-hydroxyhexadecanoyl-CoA + NAD(+) = 3-oxohexadecanoyl-CoA + NADH + H(+) [RHEA:40243]
  (2E)-hexadecenedioyl-CoA + H2O = (3R)-hydroxyhexadecanedioyl-CoA [RHEA:40255]
  (3R)-hydroxyhexadecanoyl-CoA = (2E)-hexadecenoyl-CoA + H2O [RHEA:39159]
  (3R)-3-hydroxydecanoyl-CoA + NAD(+) = 3-oxodecanoyl-CoA + NADH + H(+) [RHEA:45832]
  (24R,25R)-3alpha,7alpha,12alpha,24-tetrahydroxy-5beta-cholestan-26-oyl-CoA + NAD(+) = 3alpha,7alpha,12alpha-trihydroxy-24-oxo-5beta-cholestan-26-oyl-CoA + NADH + H(+) [RHEA:47088]
  (3R)-hydroxyhexadecanedioyl-CoA + NAD(+) = 3-oxohexadecanedioyl-CoA + NADH + H(+) [RHEA:40263]
  (24R,25R)-3alpha,7alpha,12alpha,24-tetrahydroxy-5beta-cholestan-26-oyl-CoA = (24E)-3alpha,7alpha,12alpha-trihydroxy-5beta-cholest-24-en-26-oyl-CoA + H2O [RHEA:18933]
  (3R)-hydroxyoctanoyl-CoA + NAD(+) = 3-oxooctanoyl-CoA + NADH + H(+) [RHEA:40191]
  (3R)-3-hydroxydecanoyl-CoA = (2E)-decenoyl-CoA + H2O [RHEA:45992]
Member. Genes: ENSSDAG00000002282.1 (A0A8C9P4X1)
  (3E,5Z)-octadienoyl-CoA = (2E,4E)-octadienoyl-CoA [RHEA:45244]
  (3E,5Z,8Z,11Z,14Z)-eicosapentaenoyl-CoA = (2E,4E,8Z,11Z,14Z)-eicosapentaenoyl-CoA [RHEA:45224]
Other members. Genes: ENSSDAG00000005187.1 (A0A8C9PB37), ENSSDAG00000002343.1 (A0A8C9UJN6)
